Target: Dmap1
Organism: Mus musculus (translated from human by orthology)
Identifier: Q9JI44
Protein name: DNA methyltransferase 1-associated protein 1

Regulation collected from pathway and interaction resources:
1. Mdga2 (MAM domain-containing glycosylphosphatidylinositol anchor protein 2) activates Dmap1 [SIGNOR; PMID 26206665]
2. Src (Proto-oncogene tyrosine-protein kinase Src) inhibits Dmap1 [PhosphoSite, REACH, SIGNOR, Sparser; PMID 30553276]
3. Signalling regulators without a cited paper, each acts on Dmap1: Cdk2 [HPRD, PhosphoSite, iPTMnet, phosphoELM]
4. Brd4 induces transcription of Dmap1 [IntAct; PMID 24360279]
5. Phosphorylation at Tyr246 by Src [PhosphoSite, REACH, SIGNOR, Sparser; PMID 30553276]
6. Phosphorylation at Thr446 by Cdk2 [HPRD, PhosphoSite, phosphoELM]
7. Phosphorylation at Ser449 by Cdk2 [HPRD, PhosphoSite]
8. Binding partners, no direction known: Actl6a [HINT, InnateDB, SPIKE; PMID 12963728, 33961781, 38331872, 14966270, 17145710]; Dnmt1 [HINT, HPRD, Lit-BM-17; PMID 10888872, 33961781]; Epc1 [HINT, InnateDB; PMID 27153538, 33961781, 14966270]; Ing3 [HINT, InnateDB; PMID 14966270, 26496610, 33961781]; Morf4l1 [HINT, HuRI, InnateDB, IntAct; PMID 33961781, 14966270, 32296183]; Mrgbp [HINT, HPRD, SPIKE; PMID 12963728, 15647280, 16230350, 33961781, 17145710]; Rgs6 [HPRD, Lit-BM-17; PMID 14734556]; Ruvbl1 [HINT, InnateDB, SPIKE; PMID 16230350, 33961781, 14966270, 17145710]; Ruvbl2 [HINT, InnateDB, SPIKE; PMID 16230350, 33961781, 35271311, 14966270, 17145710]; Srcap [HINT, InnateDB; PMID 33961781, 38331872, 14966270]; Tsg101 [HINT, HPRD, Lit-BM-17, SPIKE; PMID 10888872, 15033475, 17145710]; Uri1 [HPRD, Lit-BM-17; PMID 15367675]; Vps72 [HINT, InnateDB, SPIKE; PMID 15647280, 33961781, 14966270, 17145710]; Yeats4 [HINT, InnateDB; PMID 26496610, 33961781, 38331872, 14966270]; Znhit1 [HINT, SPIKE; PMID 15647280, 16230350, 33961781, 17145710]